# DNA damage response > nucleotide excision repair (NER) > multi-functional TFIIh complex > core module > subunit TFB1

Organism: Trochodendron aralioides
Source: MapMan bin assignment (PLAZA 5.0)

Genes assigned to this bin (2):
- TAR627G1185
- TAR629G3163

Identifier: 14.6.3.2.4
Parent bin: DNA damage response > nucleotide excision repair (NER) > multi-functional TFIIh complex > core module
